CTP biosynthesis via de novo pathway in Corynebacterium ureicelerivorans

Class: Pyrimidine metabolism. Proteins placed by automatic annotation (unreviewed entries).

Sub-pathway: UDP from UMP (UMPK route)
Step 1 of 1: UMP kinase (EC 2.7.4.22). Genes: pyrH (CUREI_07495, A0A077HL68)
  UMP + ATP = UDP + ADP [RHEA:24400]
